# Peribacillus frigoritolerans KF3

Carbohydrate-active enzymes of this genome, by CAZy family (locus or protein name [GenBank protein]).
Taxonomy ID: 450367
Lineage: cellular organisms; Bacteria; Bacillati; Bacillota; Bacilli; Caryophanales; Bacillaceae; Peribacillus
Glycoside Hydrolases (GH) in 34 proteins; GlycosylTransferases (GT) in 43 proteins; Carbohydrate Esterases (CE) in 8 proteins; Carbohydrate-Binding Modules (CBM) in 23 proteins

GH1 (2): LHV56_06790 [USK81626.1]; LHV56_12980 [USK82722.1]
GH3 (1): LHV56_24815 (NagZ) [USK79968.1]
GH4 (3): LHV56_08715 [USK81974.1]; LHV56_15860 [USK82999.1]; LHV56_12950 [USK82716.1]
GH8 (1): LHV56_23975 [USK79838.1]
GH13 (6): LHV56_06155 [USK81512.1]; LHV56_09855 (TreC) [USK82914.1]; LHV56_25720 [USK80129.1]; LHV56_06160 [USK81513.1]; LHV56_27365 [USK80427.1]; LHV56_06740 [USK81616.1]
GH14+CBM20 (1): LHV56_13160 [USK82753.1]
GH15 (1): LHV56_13620 [USK82968.1]
GH23 (1): LHV56_12770 [USK82683.1]
GH25+CBM50 (1): LHV56_09395 [USK82087.1]
GH32 (2): LHV56_05110 [USK81322.1]; LHV56_14585 [USK82982.1]
GH43 (1): LHV56_12555 [USK82646.1]
GH65 (1): LHV56_06775 [USK81623.1]
GH68 (1): LHV56_14590 [USK78132.1]
GH73 (1): LHV56_23930 [USK79831.1]
GH170 (3): LHV56_11470 [USK82466.1]; LHV56_15850 [USK78350.1]; LHV56_09785 [USK82160.1]
GH171 (1): LHV56_11480 [USK82467.1]
GHnc (1): LHV56_10425 [USK82275.1]
GT1 (1): LHV56_22795 [USK79623.1]
GT2 (8): LHV56_01685 [USK80719.1]; LHV56_14175 [USK78059.1]; LHV56_09220 [USK82057.1]; LHV56_26345 [USK80244.1]; LHV56_09185 [USK82051.1]; LHV56_14170 [USK78058.1]; LHV56_18305 [USK78798.1]; LHV56_04715 [USK81248.1]
GT4 (20): LHV56_18320 [USK78801.1]; LHV56_14195 [USK78063.1]; LHV56_09190 [USK82052.1]; LHV56_04315 [USK81174.1]; LHV56_18310 (fragment) [USK78799.1]; LHV56_26305 [USK80237.1]; LHV56_09215 [USK82056.1]; LHV56_26325 [USK80241.1]; LHV56_18335 [USK78804.1]; LHV56_13485 (fragment) [USK77932.1]; LHV56_24395 (fragment) [USK83099.1]; LHV56_01680 (fragment) [USK80718.1]; LHV56_14215 (fragment) [USK78067.1]; LHV56_23895 [USK79824.1]; LHV56_13465 (fragment) [USK77929.1]; LHV56_14190 [USK78062.1]; LHV56_13515 [USK77938.1]; LHV56_16520 (BshA) [USK78468.1]; LHV56_04305 [USK81172.1]; LHV56_24390 [USK79912.1]
GT5 (1): LHV56_13600 (GlgA) [USK77954.1]
GT26 (1): LHV56_26310 [USK80238.1]
GT27 (1): LHV56_14160 [USK78056.1]
GT28 (2): LHV56_15255 [USK78244.1]; LHV56_24115 [USK79863.1]
GT51 (4): LHV56_19895 [USK79089.1]; LHV56_16385 [USK78442.1]; LHV56_05560 [USK81405.1]; LHV56_26865 [USK80339.1]
GT119 (4): LHV56_25685 [USK80123.1]; LHV56_23655 [USK79778.1]; LHV56_07880 (SpovE) [USK81823.1]; LHV56_07145 [USK81687.1]
GTnc (1): LHV56_14185 (fragment) [USK78061.1]
CE4 (6): LHV56_00915 (PdaB) [USK80603.1]; LHV56_21015 [USK79295.1]; LHV56_15175 [USK78229.1]; LHV56_03360 (PdaA) [USK82836.1]; LHV56_08445 [USK81926.1]; LHV56_24195 [USK79877.1]
CE9 (1): LHV56_01220 (NagA) [USK80650.1]
CE14 (1): LHV56_16525 (Bshb1) [USK78469.1]
CBM34+GH13 (1): LHV56_06145 [USK81510.1]
CBM50 (9): LHV56_03095 [USK80968.1]; LHV56_09910 [USK82181.1]; LHV56_18830 (SpoviD) [USK78893.1]; LHV56_21440 [USK83065.1]; LHV56_13945 [USK78016.1]; LHV56_16795 [USK78520.1]; LHV56_18655 (SafA) [USK78861.1]; LHV56_27440 [USK80442.1]; LHV56_15125 [USK78221.1]
CBM50+CBM50 (4): LHV56_20470 [USK79198.1]; LHV56_14495 [USK78117.1]; LHV56_09430 [USK82093.1]; LHV56_24925 [USK79987.1]
CBM50+CBM50+CBM50 (2): LHV56_04800 [USK81264.1]; LHV56_26365 [USK80248.1]
CBM50+CBM50+CBM50+GH18 (1): LHV56_23775 [USK83090.1]
CBM50+CBM50+GH18 (3): LHV56_25055 [USK80010.1]; LHV56_14265 [USK78076.1]; LHV56_22655 [USK79597.1]
CBMnc+GH13 (1): LHV56_13615 (GlgB) [USK77956.1]